A KEGG organism pathway
Organism: Desulfolutivibrio sulfoxidireducens (Prokaryotes > Bacteria > Thermodesulfobacteriota > Desulfolutivibrio)
The steps and any description are KEGG's general ones. This genome's genes are matched to them by orthology.

Interactions and regulation (reference wiring, genes placed by orthology)
Key: -> activation, -| inhibition, => induced expression, =| repressed expression, --- binding, -+- dissociation, ..> indirect effect, -/- lost interaction, ... state change.
nifS/GD604_05245 [iscS] -> GD604_11090 [tusA]
nifS/GD604_05245 [iscS] -> GD604_15960 [moeB]

Genes
GD604_05245: aminotransferase class V-fold PLP-dependent enzyme [K04487; EC 2.8.1.7]
nifS (GD604_06560): cysteine desulfurase NifS [K04487; EC 2.8.1.7]
GD604_11090: preprotein translocase subunit TatB [K04085; EC 2.8.1.-]
GD604_01855: DUF814 domain-containing protein [K00566; EC 2.8.1.13]
GD604_06660: tRNA 2-thiouridine(34) synthase MnmA [K00566; EC 2.8.1.13]
GD604_07360: molybdenum cofactor biosynthesis protein [K03635; EC 2.8.1.12]
moaA (GD604_08480): GTP 3',8-cyclase MoaA [K03639; EC 4.1.99.22]
GD604_15960: HesA/MoeB/ThiF family protein [K21029; EC 2.7.7.80]
moaC (GD604_08710): cyclic pyranopterin monophosphate synthase MoaC [K03637; EC 4.6.1.17]
GD604_15410: MogA/MoaB family molybdenum cofactor biosynthesis protein [K03831; EC 2.7.7.75]
GD604_05040: MoaD/ThiS family protein [K03154]

This pathway is Sulfur relay system - Desulfolutivibrio sulfoxidireducens.
KEGG pathway dsx04122
Class: Genetic Information Processing > Folding, sorting and degradation
